MapMan bin: Protein homeostasis > ubiquitin-proteasome system > ubiquitin-fold protein conjugation > SUMO conjugation (sumoylation) > ubiquitin-fold protein (SUMO)
Species: Spirodela polyrhiza
Database: MapMan bin assignment (MapMan store resource 545)
Identifier: 19.2.2.2.1
Parent bin: Protein homeostasis > ubiquitin-proteasome system > ubiquitin-fold protein conjugation > SUMO conjugation (sumoylation)

Genes assigned to this bin (3):
- spipo13g0028100
- spipo8g0059700
- spipo9g0064100
